One subsystem of EMBL GEMs Oligella ureolytica DSM 18253, a genome-scale metabolic model of Oligella ureolytica DSM 18253: 3 reactions and 4 genes.
The model file names no subsystems; reactions are grouped by the subsystem or pathway that their identifiers have in BiGG, VMH, KEGG or MetaCyc, so a group may be only a fragment of its pathway.

reaction | equation | compartment | EC | gene rule | PMID
Carboxyspermidine dehydrogenase | L-Aspartate 4-semialdehyde + H+ + Nicotinamide adenine dinucleotide phosphate - reduced + Putrescine → H2O + Nicotinamide adenine dinucleotide phosphate + Carboxyspermidine | cytosol | 1.5.1.43 | WP_018574646.1 | -
Carboxynorspermidine decarboxylase | H+ + Carboxyspermidine → CO2 + Spermidine | cytosol | 4.1.1.96 | WP_018574645.1 | -
Ornithine transacetylase | N2-Acetyl-L-ornithine + L-Glutamate ⇌ N-Acetyl-L-glutamate + Ornithine | cytosol | 2.3.1.35 | WP_018573614.1 or WP_018573902.1 | -

Genes: WP_018574645.1, WP_018574646.1, WP_018573614.1, WP_018573902.1

Subsystem: Amino Acid Metabolism